UMP biosynthesis via de novo pathway in Neolentinus lepideus HHB14362 ss-1

Class: Pyrimidine metabolism. Proteins placed by automatic annotation (unreviewed entries).

Sub-pathway: (S)-dihydroorotate from bicarbonate
Step 2 of 3: aspartate carbamoyltransferase (EC 2.1.3.2); carbamoyl-phosphate synthase (glutamine-hydrolyzing) (EC 6.3.5.5); dihydroorotase (EC 3.5.2.3); carbamoyl-phosphate synthase (ammonia) (EC 6.3.4.16); glutaminase (EC 3.5.1.2). Genes: NEOLEDRAFT_1182326 (A0A165P9J3)
  carbamoyl phosphate + L-aspartate = N-carbamoyl-L-aspartate + phosphate + H(+) [RHEA:20013]
  hydrogencarbonate + L-glutamine + 2 ATP + H2O = carbamoyl phosphate + L-glutamate + 2 ADP + phosphate + 2 H(+) [RHEA:18633]
  (S)-dihydroorotate + H2O = N-carbamoyl-L-aspartate + H(+) [RHEA:24296]
  hydrogencarbonate + NH4(+) + 2 ATP = carbamoyl phosphate + 2 ADP + phosphate + 2 H(+) [RHEA:18029]
  L-glutamine + H2O = L-glutamate + NH4(+) [RHEA:15889]

Sub-pathway: orotate from (S)-dihydroorotate (quinone route)
Step 1 of 1: dihydroorotate dehydrogenase (quinone) (EC 1.3.5.2). Genes: NEOLEDRAFT_1099590 (A0A165PK08)
  (S)-dihydroorotate + a quinone = orotate + a quinol [RHEA:30187]

Sub-pathway: UMP from orotate
Step 2 of 2: orotidine-5'-phosphate decarboxylase (EC 4.1.1.23). Genes: NEOLEDRAFT_1151406 (A0A165P1Z2)
  orotidine 5'-phosphate + H(+) = UMP + CO2 [RHEA:11596]

Not placed at a step:
Other members. Genes: NEOLEDRAFT_969459 (A0A165NBB5), NEOLEDRAFT_1140261 (A0A165PA35), NEOLEDRAFT_1129936 (A0A165UE62)
